# Starch and sucrose metabolism - Brucella pseudintermedia
KEGG pathway bpsn00500
Organism: Brucella pseudintermedia (Prokaryotes > Bacteria > Alphaproteobacteria > Brucella)
The steps and any description are KEGG's general ones. This genome's genes are matched to them by orthology.
Class: Metabolism > Carbohydrate metabolism

[Reactions]
- D-Glucose 1-phosphate => UDP-glucose. UTP + D-Glucose 1-phosphate <=> Diphosphate + UDP-glucose (R00289, EC 2.7.7.9). Catalysed by UTP--glucose-1-phosphate uridylyltransferase: galU (NIK97_16575).
- D-Glucose 1-phosphate <=> D-Glucose 6-phosphate (R08639, EC 5.4.2.2). Catalysed by phosphoglucomutase: NIK97_09685.
- D-Glucose 1-phosphate => CDP-glucose. CTP + D-Glucose 1-phosphate <=> Diphosphate + CDP-glucose (R00956, EC 2.7.7.33). Catalysed by glucose-1-phosphate cytidylyltransferase: NIK97_13915.
- D-Glucose => D-Glucose 6-phosphate. ATP + D-Glucose <=> ADP + D-Glucose 6-phosphate (R00299, EC 2.7.1.2). Catalysed by glucokinase: NIK97_06435.
- D-Glucose 6-phosphate <=> D-Fructose 6-phosphate (R00771, EC 5.3.1.9). Catalysed by glucose-6-phosphate isomerase: pgi (NIK97_10775).
- UDP-glucose + D-Glucose 6-phosphate => alpha,alpha'-Trehalose 6-phosphate. UDP-glucose + alpha-D-Glucose 6-phosphate <=> UDP + alpha,alpha'-Trehalose 6-phosphate (R02737, EC 2.4.1.15). Catalysed by trehalose 6-phosphate synthase: otsA (NIK97_00255).
- alpha,alpha'-Trehalose 6-phosphate => alpha,alpha-Trehalose. alpha,alpha'-Trehalose 6-phosphate + H2O <=> alpha,alpha-Trehalose + Orthophosphate (R02778, EC 3.1.3.12). Catalysed by trehalose 6-phosphate phosphatase: otsB (NIK97_00250).
- D-Fructose => D-Fructose 6-phosphate. ATP + D-Fructose <=> ADP + D-Fructose 6-phosphate (R00760, EC 2.7.1.4). Catalysed by fructokinase: NIK97_09975.
